EMBL GEMs Chryseobacterium aquaticum KCTC 12483: Transport, Inner Membrane
Organism: Chryseobacterium aquaticum KCTC 12483
97 reactions and 33 genes.
The model file names no subsystems; reactions are grouped by the subsystem or pathway that their identifiers have in BiGG, VMH, KEGG or MetaCyc, so a group may be only a fragment of its pathway.

1. 1,2 diacylglycerol transport via flipping (periplasm to cytoplasm, n-C18:1) (12DGR181tipp)
   1,2-Diacyl-sn-glycerol (dioctadec-11-enoyl, n-C18:1) [periplasm] -> 1,2-Diacyl-sn-glycerol (dioctadec-11-enoyl, n-C18:1) [cytosol]

2. 1,4-alpha-D-glucan transport via ABC system (periplasm) (14GLUCANabcpp)
   ATP [cytosol] + H2O [cytosol] + 1,4-alpha-D-glucan [periplasm] -> 1,4-alpha-D-glucan [cytosol] + ADP [cytosol] + H+ [cytosol] + Phosphate [cytosol]

3. 2-Acyl-sn-glycero-3-phosphoethanolamine (n-C16:1) transporter via facilitated diffusion (periplasm) (2AGPE161tipp)
   2-Acyl-sn-glycero-3-phosphoethanolamine (n-C16:1) [periplasm] -> 2-Acyl-sn-glycero-3-phosphoethanolamine (n-C16:1) [cytosol]

4. 2-Acyl-sn-glycero-3-phosphoethanolamine (n-C18:0) transporter via facilitated diffusion (periplasm) (2AGPE180tipp)
   2-Acyl-sn-glycero-3-phosphoethanolamine (n-C18:0) [periplasm] -> 2-Acyl-sn-glycero-3-phosphoethanolamine (n-C18:0) [cytosol]

5. 2-Acyl-sn-glycero-3-phosphoethanolamine (n-C18:1) transporter via facilitated diffusion (periplasm) (2AGPE181tipp)
   2-Acyl-sn-glycero-3-phosphoethanolamine (n-C18:1) [periplasm] -> 2-Acyl-sn-glycero-3-phosphoethanolamine (n-C18:1) [cytosol]

6. 2-Acyl-sn-glycero-3-phosphoglycerol (n-C12:0) transporter via facilitated diffusion (periplasm) (2AGPG120tipp)
   2-Acyl-sn-glycero-3-phosphoglycerol (n-C12:0) [periplasm] -> 2-Acyl-sn-glycero-3-phosphoglycerol (n-C12:0) [cytosol]

7. 2-Acyl-sn-glycero-3-phosphoglycerol (n-C14:0) transporter via facilitated diffusion (periplasm) (2AGPG140tipp)
   2-Acyl-sn-glycero-3-phosphoglycerol (n-C14:0) [periplasm] -> 2-Acyl-sn-glycero-3-phosphoglycerol (n-C14:0) [cytosol]

8. 2-Acyl-sn-glycero-3-phosphoglycerol (n-C14:1) transporter via facilitated diffusion (periplasm) (2AGPG141tipp)
   2-Acyl-sn-glycero-3-phosphoglycerol (n-C14:1) [periplasm] -> 2-Acyl-sn-glycero-3-phosphoglycerol (n-C14:1) [cytosol]

9. 2-Acyl-sn-glycero-3-phosphoglycerol (n-C16:0) transporter via facilitated diffusion (periplasm) (2AGPG160tipp)
   2-Acyl-sn-glycero-3-phosphoglycerol (n-C16:0) [periplasm] -> 2-Acyl-sn-glycero-3-phosphoglycerol (n-C16:0) [cytosol]

10. 2-Acyl-sn-glycero-3-phosphoglycerol (n-C18:0) transporter via facilitated diffusion (periplasm) (2AGPG180tipp)
   2-Acyl-sn-glycero-3-phosphoglycerol (n-C18:0) [periplasm] -> 2-Acyl-sn-glycero-3-phosphoglycerol (n-C18:0) [cytosol]

11. 2-Acyl-sn-glycero-3-phosphoglycerol (n-C18:1) transporter via facilitated diffusion (periplasm) (2AGPG181tipp)
   2-Acyl-sn-glycero-3-phosphoglycerol (n-C18:1) [periplasm] -> 2-Acyl-sn-glycero-3-phosphoglycerol (n-C18:1) [cytosol]

12. 2DHGLCNkt tpp (2DHGLCNkt_tpp)
   H+ [periplasm] + 2-Dehydro-D-gluconate [periplasm] -> H+ [cytosol] + 2-Dehydro-D-gluconate [cytosol]

13. 3OXOADPt LPAREN pp RPAREN (3OXOADPt_pp)
   H+ [periplasm] + 3-Oxoadipate [periplasm] <-> H+ [cytosol] + 3-Oxoadipate [cytosol]
   Genes: WP_056014934.1

14. 4 hydroxyphenylacetate transport in via proton symport periplasm (4HOXPACt2pp)
   H+ [periplasm] + 4-Hydroxyphenylacetate [periplasm] -> H+ [cytosol] + 4-Hydroxyphenylacetate [cytosol]

15. Acetate reversible transport via proton symport (periplasm) (ACt2rpp)
   Acetate [periplasm] + H+ [periplasm] <-> Acetate [cytosol] + H+ [cytosol]
   Genes: WP_083477511.1

16. Adenosine transport in via proton symport (periplasm) (ADNt2pp)
   Adenosine [periplasm] + H+ [periplasm] <-> Adenosine [cytosol] + H+ [cytosol]
   Genes: WP_050380035.1

17. 2-oxoglutarate reversible transport via symport (periplasm) (AKGt2rpp)
   2-Oxoglutarate [periplasm] + H+ [periplasm] <-> 2-Oxoglutarate [cytosol] + H+ [cytosol]
   Genes: WP_056014934.1

18. L-asparagine reversible transport via proton symport (periplasm) (ASNt2rpp)
   L-Asparagine [periplasm] + H+ [periplasm] <-> L-Asparagine [cytosol] + H+ [cytosol]

19. Arsenite transporter via sodium antiport (periplasm) (ASO3t4pp)
   Arsenite [cytosol] + Sodium [periplasm] -> Sodium [cytosol] + Arsenite [periplasm]
   Genes: WP_056013313.1

20. Aspartate transport via proton symport (2 H) (periplasm) (ASPt2_2pp)
   L-Aspartate [periplasm] + 2 H+ [periplasm] -> L-Aspartate [cytosol] + 2 H+ [cytosol]
   Genes: WP_083477511.1

21. L-aspartate transport in via proton symport (periplasm) (ASPt2pp)
   L-Aspartate [periplasm] + H+ [periplasm] -> L-Aspartate [cytosol] + H+ [cytosol]
   Genes: WP_050379493.1

22. Butanol transport via proton symport (periplasm) (BTOHt2rpp)
   H+ [periplasm] + Butanol [periplasm] <-> H+ [cytosol] + Butanol [cytosol]

23. Benzoate transport in via proton symport (periplasm) (BZt1pp)
   H+ [periplasm] + Benzoate [periplasm] -> H+ [cytosol] + Benzoate [cytosol]
   Genes: WP_083477511.1

24. CO2 transporter via diffusion (periplasm) (CO2tpp)
   CO2 [periplasm] <-> CO2 [cytosol]
   Genes: none (spontaneous)

25. L-carnitine outward transport (H+ antiport) (CRNt2rpp)
   L-Carnitine [periplasm] + H+ [periplasm] <-> L-Carnitine [cytosol] + H+ [cytosol]
   Genes: WP_056014934.1

26. L-cysteine export via facilitated transport (CYStpp)
   L-Cysteine [cytosol] -> L-Cysteine [periplasm]
   Genes: WP_056011264.1

27. Cytidine transport in via proton symport (periplasm) (CYTDt2pp)
   Cytidine [periplasm] + H+ [periplasm] <-> Cytidine [cytosol] + H+ [cytosol]
   Genes: WP_050380035.1

28. Deoxyadenosine transport in via proton symport (periplasm) (DADNt2pp)
   Deoxyadenosine [periplasm] + H+ [periplasm] -> Deoxyadenosine [cytosol] + H+ [cytosol]
   Genes: WP_050380035.1

29. D-arabinose transport via proton antiport (periplasm) (DARBt3ipp)
   H+ [periplasm] + D Arabinose [cytosol] -> H+ [cytosol] + D Arabinose [periplasm]
   Genes: WP_056013855.1

30. Deoxycytidine transport in via proton symport (periplasm) (DCYTt2pp)
   Deoxycytidine [periplasm] + H+ [periplasm] -> Deoxycytidine [cytosol] + H+ [cytosol]
   Genes: WP_050380035.1

31. Deoxyguanosine transport in via proton symport (periplasm) (DGSNt2pp)
   Deoxyguanosine [periplasm] + H+ [periplasm] -> Deoxyguanosine [cytosol] + H+ [cytosol]
   Genes: WP_050380035.1

32. Deoxyinosine transport in via proton symport (periplasm) (DINSt2pp)
   Deoxyinosine [periplasm] + H+ [periplasm] -> Deoxyinosine [cytosol] + H+ [cytosol]
   Genes: WP_050380035.1

33. Deoxyuridine transport in via proton symport (periplasm) (DURIt2pp)
   Deoxyuridine [periplasm] + H+ [periplasm] -> Deoxyuridine [cytosol] + H+ [cytosol]
   Genes: WP_050380035.1

34. Ethanol reversible transport via diffusion (periplasm) (ETOHtrpp)
   Ethanol [periplasm] <-> Ethanol [cytosol]
   Genes: none (spontaneous)

35. Fatty-acid--CoA ligase (isobutanoate transport via vectoral Co-A coupling) (FACOAL40It2pp)
   ATP [cytosol] + CoA [cytosol] + H+ [periplasm] + Isobutyrate [periplasm] -> AMP [cytosol] + H+ [cytosol] + Diphosphate [cytosol] + Isobutyryl-CoA [cytosol]

36. Iron (II) transport via ABC system (GTP) (periplasm) (FE2Gabcpp)
   GTP [cytosol] + H2O [cytosol] + Fe2+ [periplasm] -> Fe2+ [cytosol] + GDP [cytosol] + H+ [cytosol] + Phosphate [cytosol]
   Genes: WP_056014052.1

37. Iron (III) transport via ABC system (GTP) (periplasm) (FE3Gabcpp)
   GTP [cytosol] + H2O [cytosol] + Fe3+ [periplasm] -> Fe3+ [cytosol] + GDP [cytosol] + H+ [cytosol] + Phosphate [cytosol]
   Genes: WP_056014052.1

38. L-fucose transport via proton symport (periplasm) (FUCtpp)
   L-Fucose [periplasm] + H+ [periplasm] <-> L-Fucose [cytosol] + H+ [cytosol]
   Genes: WP_056013861.1

39. Fumarate transport via proton symport (2 H) (periplasm) (FUMt2_2pp)
   Fumarate [periplasm] + 2 H+ [periplasm] -> Fumarate [cytosol] + 2 H+ [cytosol]
   Genes: WP_083477511.1

40. D-galacturonate transport via proton symport, reversible (periplasm) (GALURt2rpp)
   D-Galacturonate [periplasm] + H+ [periplasm] <-> D-Galacturonate [cytosol] + H+ [cytosol]
   Genes: WP_056015967.1

41. D-glucuronate transport via proton symport, reversible (periplasm) (GLCURt2rpp)
   D-Glucuronate [periplasm] + H+ [periplasm] <-> D-Glucuronate [cytosol] + H+ [cytosol]
   Genes: WP_056015967.1

42. L-glutamate transport via proton symport, reversible (periplasm) (GLUt2rpp)
   L-Glutamate [periplasm] + H+ [periplasm] <-> L-Glutamate [cytosol] + H+ [cytosol]
   Genes: WP_050379493.1

43. Glycine betaine transport via proton symport (periplasm) (GLYBt2pp)
   Glycine betaine [periplasm] + H+ [periplasm] -> Glycine betaine [cytosol] + H+ [cytosol]
   Genes: WP_056014934.1

44. Glycerol transport via channel (periplasm) (GLYCtpp)
   Glycerol [cytosol] <-> Glycerol [periplasm]
   Genes: none (spontaneous)

45. Guanosine transport in via proton symport (periplasm) (GSNt2pp)
   Guanosine [periplasm] + H+ [periplasm] -> Guanosine [cytosol] + H+ [cytosol]
   Genes: WP_050380035.1

46. H2O transport via diffusion (periplasm) (H2Otpp)
   H2O [periplasm] <-> H2O [cytosol]
   Genes: WP_056012443.1 (can also be spontaneous)

47. H2s transport (periplasm) (H2St1pp)
   Hydrogen sulfide [cytosol] -> Hydrogen sulfide [periplasm]
   Genes: none (spontaneous)

48. L-isoleucine reversible transport via proton symport (periplasm) (ILEt2rpp)
   H+ [periplasm] + L-Isoleucine [periplasm] <-> H+ [cytosol] + L-Isoleucine [cytosol]

49. Indole transport via proton symport, irreversible (periplasm) (INDOLEt2pp)
   H+ [cytosol] + Indole [cytosol] -> H+ [periplasm] + Indole [periplasm]
   Genes: WP_056014225.1 or WP_056017470.1 or (WP_056014225.1 and WP_056014228.1) or (WP_056014228.1 and WP_056017470.1) or (WP_056014225.1 and WP_056014228.1 and WP_056014821.1) or (WP_056014225.1 and WP_056014821.1 and WP_056016661.1)

50. Na+/myo-inositol symporter (periplasm) (INOSTt4pp)
   Myo-Inositol [periplasm] + Sodium [periplasm] -> Myo-Inositol [cytosol] + Sodium [cytosol]
   Genes: WP_056015366.1

51. Inosine transport in via proton symport (periplasm) (INSt2pp)
   H+ [periplasm] + Inosine [periplasm] <-> H+ [cytosol] + Inosine [cytosol]
   Genes: WP_050380035.1

52. KDO(2)-lipid IV A transport via ABC system (periplasm) (K2L4Aabcpp)
   ATP [cytosol] + H2O [cytosol] + KDO(2)-lipid IV(A) [cytosol] -> ADP [cytosol] + H+ [cytosol] + Phosphate [cytosol] + KDO(2)-lipid IV(A) [periplasm]
   Genes: WP_050378128.1

53. L-alanyl-L-glutamate transport in via proton symport (periplasm) (LALALGLUtpp)
   L-alanine-L-glutamate [periplasm] + H+ [periplasm] -> L-alanine-L-glutamate [cytosol] + H+ [cytosol]
   Genes: WP_056016581.1

54. D-Malate transport via proton symport (2 H) (periplasm) (MALDt2_2pp)
   2 H+ [periplasm] + D-Malate [periplasm] -> 2 H+ [cytosol] + D-Malate [cytosol]
   Genes: WP_083477511.1

55. Malate transport via proton symport (2 H) (periplasm) (MALt2_2pp)
   2 H+ [periplasm] + L-Malate [periplasm] -> 2 H+ [cytosol] + L-Malate [cytosol]
   Genes: WP_083477511.1

56. Methanol reversible transport via diffusion (periplasm) (MEOHtrpp)
   Methanol [periplasm] <-> Methanol [cytosol]
   Genes: none (spontaneous)

57. L-methionine transport via ABC system (periplasm) (METabcpp)
   ATP [cytosol] + H2O [cytosol] + L-Methionine [periplasm] -> ADP [cytosol] + H+ [cytosol] + L-Methionine [cytosol] + Phosphate [cytosol]
   Genes: (WP_056015518.1 and WP_056015520.1) or (WP_056015518.1 and WP_056015520.1 and WP_056015522.1)

58. NMN permease (periplasm) (NMNPtpp)
   NMN [periplasm] -> NMN [cytosol]
   Genes: WP_056014976.1

59. Oxaloacetate transport via proton symport 2 H  periplasm (OAAt2_2pp)
   2 H+ [periplasm] + Oxaloacetate [periplasm] -> 2 H+ [cytosol] + Oxaloacetate [cytosol]
   Genes: WP_083477511.1

60. Orotate transport via proton symport (2 H) (periplasm) (OROTt2_2pp)
   2 H+ [periplasm] + Orotate [periplasm] -> 2 H+ [cytosol] + Orotate [cytosol]
   Genes: WP_083477511.1

61. Oxalate:Formate antiporter (periplasm) (OXFOt4pp)
   Formate [cytosol] + Oxalate [periplasm] <-> Oxalate [cytosol] + Formate [periplasm]

62. Phenylacetic acid transport via sodium symport MSF (PACt3)
   Sodium [periplasm] + Phenylacetic acid [periplasm] <-> Sodium [cytosol] + Phenylacetic acid [cytosol]

63. Phosphatidylethanolamine transport via ABC system (n-C12:0, periplasm) (PE120abcpp)
   ATP [cytosol] + H2O [cytosol] + Phosphatidylethanolamine (didodecanoyl, n-C12:0) [cytosol] -> ADP [cytosol] + H+ [cytosol] + Phosphate [cytosol] + Phosphatidylethanolamine (didodecanoyl, n-C12:0) [periplasm]
   Genes: WP_050378128.1 or WP_056012881.1

64. Phosphatidylethanolamine transport via ABC system (n-C14:0, periplasm) (PE140abcpp)
   ATP [cytosol] + H2O [cytosol] + Phosphatidylethanolamine (ditetradecanoyl, n-C14:0) [cytosol] -> ADP [cytosol] + H+ [cytosol] + Phosphate [cytosol] + Phosphatidylethanolamine (ditetradecanoyl, n-C14:0) [periplasm]
   Genes: WP_050378128.1

65. Phosphatidylethanolamine transport via ABC system (n-C14:1, periplasm) (PE141abcpp)
   ATP [cytosol] + H2O [cytosol] + Phosphatidylethanolamine (ditetradec-7-enoyl, n-C14:1) [cytosol] -> ADP [cytosol] + H+ [cytosol] + Phosphate [cytosol] + Phosphatidylethanolamine (ditetradec-7-enoyl, n-C14:1) [periplasm]
   Genes: WP_050378128.1

66. Phosphatidylethanolamine transport via ABC system (n-C16:0, periplasm) (PE160abcpp)
   ATP [cytosol] + H2O [cytosol] + Phosphatidylethanolamine (dihexadecanoyl, n-C16:0) [cytosol] -> ADP [cytosol] + H+ [cytosol] + Phosphate [cytosol] + Phosphatidylethanolamine (dihexadecanoyl, n-C16:0) [periplasm]
   Genes: WP_050378128.1 or WP_056012881.1

67. Phosphatidylethanolamine transport via ABC system (n-C16:1, periplasm) (PE161abcpp)
   ATP [cytosol] + H2O [cytosol] + Phosphatidylethanolamine (dihexadec-9enoyl, n-C16:1) [cytosol] -> ADP [cytosol] + H+ [cytosol] + Phosphate [cytosol] + Phosphatidylethanolamine (dihexadec-9enoyl, n-C16:1) [periplasm]
   Genes: WP_050378128.1 or WP_056012881.1

68. Phosphatidylethanolamine transport via ABC system (n-C18:0, periplasm) (PE180abcpp)
   ATP [cytosol] + H2O [cytosol] + Phosphatidylethanolamine (dioctadecanoyl, n-C18:0) [cytosol] -> ADP [cytosol] + H+ [cytosol] + Phosphate [cytosol] + Phosphatidylethanolamine (dioctadecanoyl, n-C18:0) [periplasm]
   Genes: WP_050378128.1 or WP_056012881.1

69. Phosphatidylethanolamine transport via ABC system (n-C18:1, periplasm) (PE181abcpp)
   ATP [cytosol] + H2O [cytosol] + Phosphatidylethanolamine (dioctadec-11-enoyl, n-C18:1) [cytosol] -> ADP [cytosol] + H+ [cytosol] + Phosphate [cytosol] + Phosphatidylethanolamine (dioctadec-11-enoyl, n-C18:1) [periplasm]
   Genes: WP_050378128.1 or WP_056012881.1

70. Phosphatidylglycerol transport via ABC system (n-C12:0, periplasm) (PG120abcpp)
   ATP [cytosol] + H2O [cytosol] + Phosphatidylglycerol (didodecanoyl, n-C12:0) [cytosol] -> ADP [cytosol] + H+ [cytosol] + Phosphate [cytosol] + Phosphatidylglycerol (didodecanoyl, n-C12:0) [periplasm]
   Genes: WP_050378128.1

71. Phosphatidylglycerol transport via ABC system (n-C14:0, periplasm) (PG140abcpp)
   ATP [cytosol] + H2O [cytosol] + Phosphatidylglycerol (ditetradecanoyl, n-C14:0) [cytosol] -> ADP [cytosol] + H+ [cytosol] + Phosphate [cytosol] + Phosphatidylglycerol (ditetradecanoyl, n-C14:0) [periplasm]
   Genes: WP_050378128.1

72. Phosphatidylglycerol transport via ABC system (n-C14:1, periplasm) (PG141abcpp)
   ATP [cytosol] + H2O [cytosol] + Phosphatidylglycerol (ditetradec-7-enoyl, n-C14:1) [cytosol] -> ADP [cytosol] + H+ [cytosol] + Phosphate [cytosol] + Phosphatidylglycerol (ditetradec-7-enoyl, n-C14:1) [periplasm]
   Genes: WP_050378128.1

73. Phosphatidylglycerol transport via ABC system (n-C16:0, periplasm) (PG160abcpp)
   ATP [cytosol] + H2O [cytosol] + Phosphatidylglycerol (dihexadecanoyl, n-C16:0) [cytosol] -> ADP [cytosol] + H+ [cytosol] + Phosphate [cytosol] + Phosphatidylglycerol (dihexadecanoyl, n-C16:0) [periplasm]
   Genes: WP_050378128.1

74. Phosphatidylglycerol transport via ABC system (n-C18:0, periplasm) (PG180abcpp)
   ATP [cytosol] + H2O [cytosol] + Phosphatidylglycerol (dioctadecanoyl, n-C18:0) [cytosol] -> ADP [cytosol] + H+ [cytosol] + Phosphate [cytosol] + Phosphatidylglycerol (dioctadecanoyl, n-C18:0) [periplasm]
   Genes: WP_050378128.1

75. Phosphatidylglycerophosphate transport via ABC system (n-C18:1, periplasm) (PGP181abcpp)
   ATP [cytosol] + H2O [cytosol] + Phosphatidylglycerophosphate (dioctadec-11-enoyl, n-C18:1) [cytosol] -> ADP [cytosol] + H+ [cytosol] + Phosphate [cytosol] + Phosphatidylglycerophosphate (dioctadec-11-enoyl, n-C18:1) [periplasm]
   Genes: WP_050378128.1 or WP_056012881.1

76. Protoheme transport via ABC system (periplasm) (PHEMEabcpp), EC 3.6.3.41
   ATP [cytosol] + H2O [cytosol] + Protoheme [cytosol] -> ADP [cytosol] + H+ [cytosol] + Phosphate [cytosol] + Protoheme [periplasm]
   Genes: WP_056011842.1 and WP_056013210.1 and WP_056014964.1

77. Inorganic diphosphatase (one proton translocation) (periplasm) (PPA_1pp), EC 3.6.1.1
   H2O [cytosol] + Diphosphate [cytosol] -> 2 Phosphate [cytosol] + H+ [periplasm]
   Genes: WP_056014515.1

78. H+/Propionate symporter (periplasm) (PPAt2pp)
   H+ [periplasm] + Propionate (n-C3:0) [periplasm] -> H+ [cytosol] + Propionate (n-C3:0) [cytosol]

79. L-Prolinylglycine (Pro-Gly) transport via ABC system (periplasm) (PROGLYabcpp)
   ATP [cytosol] + H2O [cytosol] + L-Prolinylglycine [periplasm] -> ADP [cytosol] + H+ [cytosol] + Phosphate [cytosol] + L-Prolinylglycine [cytosol]

80. L-proline reversible transport via proton symport (periplasm) (PROt2rpp)
   H+ [periplasm] + L-Proline [periplasm] <-> H+ [cytosol] + L-Proline [cytosol]
   Genes: WP_056014934.1

81. D-ribose transport via ABC system (periplasm) (RIBabcpp), EC 3.6.3.17
   ATP [cytosol] + H2O [cytosol] + D-Ribose [periplasm] -> ADP [cytosol] + H+ [cytosol] + Phosphate [cytosol] + D-Ribose [cytosol]
   Genes: WP_056014495.1

82. L-rhamnose transport via proton symport (periplasm) (RMNtpp)
   H+ [periplasm] + L-Rhamnose [periplasm] -> H+ [cytosol] + L-Rhamnose [cytosol]
   Genes: WP_056013940.1

83. Salmochelin S4 transport via ABC system periplasm (SALCHS4abcpp)
   ATP [cytosol] + H2O [cytosol] + Salmochelin-S4 [cytosol] -> ADP [cytosol] + H+ [cytosol] + Phosphate [cytosol] + Salmochelin-S4 [periplasm]
   Genes: WP_056012709.1

84. Shikimate transport in via proton symport (periplasm) (SKMt2pp)
   H+ [periplasm] + Shikimate [periplasm] -> H+ [cytosol] + Shikimate [cytosol]
   Genes: WP_056014934.1

85. Succinate transport via proton symport (2 H) (periplasm) (SUCCt2_2pp)
   2 H+ [periplasm] + Succinate [periplasm] -> 2 H+ [cytosol] + Succinate [cytosol]
   Genes: WP_083477511.1

86. D Tartrate facilitated transport periplasm (TARTRDtpp)
   D-tartrate [periplasm] <-> D-tartrate [cytosol]

87. Taurine transport via ABC system (periplasm) (TAURabcpp), EC 3.6.3.36
   ATP [cytosol] + H2O [cytosol] + Taurine [periplasm] -> ADP [cytosol] + H+ [cytosol] + Phosphate [cytosol] + Taurine [cytosol]

88. Thymidine transport in via proton symport (periplasm) (THMDt2pp)
   H+ [periplasm] + Thymidine [periplasm] <-> H+ [cytosol] + Thymidine [cytosol]
   Genes: WP_050380035.1

89. Uridine transport in via proton symport (periplasm) (URIt2pp)
   H+ [periplasm] + Uridine [periplasm] <-> H+ [cytosol] + Uridine [cytosol]
   Genes: WP_050380035.1

90. L-valine reversible transport via proton symport (periplasm) (VALt2rpp)
   H+ [periplasm] + L-Valine [periplasm] <-> H+ [cytosol] + L-Valine [cytosol]

91. Xanthosine transport via proton symport (periplasm) (XTSNt2rpp)
   H+ [periplasm] + Xanthosine [periplasm] <-> H+ [cytosol] + Xanthosine [cytosol]
   Genes: WP_050380035.1

92. Arsenate reversible transport via symport (periplasm) (ASO4rt2rpp)
   H+ [periplasm] + Arsenate [periplasm] <-> Arsenate [cytosol] + H+ [cytosol]
   Genes: WP_056016323.1

93. Arsenate transporter via sodium antiport (periplasm) (ASO4t4pp)
   Arsenate [cytosol] + Sodium [periplasm] -> Sodium [cytosol] + Arsenate [periplasm]
   Genes: WP_056013313.1

94. D-carnitine outward transport (H+ antiport) (CRNDt2rpp)
   D-Carnitine [periplasm] + H+ [periplasm] <-> D-Carnitine [cytosol] + H+ [cytosol]
   Genes: WP_056014934.1

95. L-carnitine/D-carnitine antiporter (periplasm) (CRNt8pp)
   D-Carnitine [cytosol] + L-Carnitine [periplasm] -> L-Carnitine [cytosol] + D-Carnitine [periplasm]

96. Ammonium transport out via K+ antiport (periplasm) (NH4t4pp)
   Potassium [cytosol] + Ammonium [periplasm] -> Ammonium [cytosol] + Potassium [periplasm]
   Genes: WP_056015862.1

97. Nickel transport out via antiport (periplasm) (NI2t4pp)
   Nickel [cytosol] + H+ [periplasm] + Potassium [periplasm] -> H+ [cytosol] + Potassium [cytosol] + Nickel [periplasm]

Genes: WP_056014934.1, WP_083477511.1, WP_050380035.1, WP_056013313.1, WP_056016323.1, WP_050379493.1, WP_056011264.1, WP_056013855.1, WP_056014052.1, WP_056013861.1, WP_056015967.1, WP_056012443.1, WP_056014225.1, WP_056017470.1, WP_056014228.1, WP_056014821.1, WP_056016661.1, WP_056015366.1, WP_050378128.1, WP_056016581.1, WP_056015518.1, WP_056015520.1, WP_056015522.1, WP_056015862.1, WP_056014976.1, WP_056012881.1, WP_056011842.1, WP_056013210.1, WP_056014964.1, WP_056014515.1, WP_056014495.1, WP_056013940.1, WP_056012709.1